Path2Models BMID000000140910: Pentose phosphate pathway
Organism: Physcomitrella patens subsp. patens
21 reactions and 69 genes.
The model assigns no subsystems; reactions are grouped by the KEGG pathway of their KEGG reaction, so a group may be only a fragment of its pathway. Arrows are two-way because the pipeline did not curate directions.

1. D-fructose-1,6-bisphosphate D-glyceraldehyde-3-phosphate-lyase (glycerone-phosphate-forming), EC 4.1.2.13
   D-fructofuranose 1,6-bisphosphate(4-) <=> D-glyceraldehyde 3-phosphate + glycerone phosphate  (intracellular)
   Genes: PHYPADRAFT_120582 or PHYPADRAFT_124602 or PHYPADRAFT_140886 or PHYPADRAFT_148638 or PHYPADRAFT_155603 or PHYPADRAFT_166170 or PHYPADRAFT_232361 or PHYPADRAFT_233547 or PHYPADRAFT_56578

2. D-glyceraldehyde 3-phosphate:NADP+ oxidoreductase, EC 1.2.1.9
   H2O + NADP(+) + D-glyceraldehyde 3-phosphate <=> 2 H(+) + 3-phospho-D-glycerate + NADPH  (intracellular)
   Genes: PHYPADRAFT_114536

3. Sedoheptulose-7-phosphate:D-glyceraldehyde-3-phosphate glycolaldehyde transferase, EC 2.2.1.1
   sedoheptulose 7-phosphate(2-) + D-glyceraldehyde 3-phosphate <=> D-xylulose 5-phosphate(2-) + D-ribose 5-phosphate  (intracellular)
   Genes: PHYPADRAFT_107024 or PHYPADRAFT_221481 or PHYPADRAFT_229164

4. ATP:D-ribose-5-phosphate diphosphotransferase, EC 2.7.6.1
   H(+) + AMP + 5-phosphoribosyl diphosphate <=> ATP + D-ribose 5-phosphate  (intracellular)
   Genes: PHYPADRAFT_122951 or PHYPADRAFT_144156 or PHYPADRAFT_190808

5. ATP:D-ribose 5-phosphotransferase, EC 2.7.1.15
   H(+) + ADP + D-ribose 5-phosphate <=> ATP + beta-D-ribose  (intracellular)
   Genes: PHYPADRAFT_15419 or PHYPADRAFT_192324

6. D-ribose-5-phosphate aldose-ketose-isomerase, EC 5.3.1.20, 5.3.1.6
   D-ribulose 5-phosphate(2-) <=> D-ribose 5-phosphate  (intracellular)
   Genes: PHYPADRAFT_133835 or PHYPADRAFT_203525 or PHYPADRAFT_221767

7. D-Ribose 1,5-phosphomutase, EC 5.4.2.2, 5.4.2.7
   alpha-D-ribose 1-phosphate(2-) <=> D-ribose 5-phosphate  (intracellular)
   Genes: PHYPADRAFT_107070 or PHYPADRAFT_107844 or PHYPADRAFT_174121 or PHYPADRAFT_191802

8. D-Ribulose-5-phosphate 3-epimerase, EC 5.1.3.1
   D-xylulose 5-phosphate(2-) <=> D-ribulose 5-phosphate(2-)  (intracellular)
   Genes: PHYPADRAFT_111326 or PHYPADRAFT_122169 or PHYPADRAFT_158635 or PHYPADRAFT_207297

9. 6-phospho-D-gluconate:NADP+ 2-oxidoreductase (decarboxylating), EC 1.1.1.-, 1.1.1.44
   CO(2) + D-ribulose 5-phosphate(2-) + NADPH <=> 6-phosphonatooxy-D-gluconate + NADP(+)  (intracellular)
   Genes: PHYPADRAFT_109688 or PHYPADRAFT_183544 or PHYPADRAFT_189273 or PHYPADRAFT_227811

10. 6-Phospho-D-glucono-1,5-lactone lactonohydrolase, EC 3.1.1.31
   H2O + 6-O-phosphono-D-glucono-1,5-lactone <=> H(+) + 6-phosphonatooxy-D-gluconate  (intracellular)
   Genes: PHYPADRAFT_170776 or PHYPADRAFT_63708

11. ATP:D-Gluconate 6-phosphotransferase, EC 2.7.1.12
   H(+) + 6-phosphonatooxy-D-gluconate + ADP <=> ATP + D-gluconate  (intracellular)
   Genes: PHYPADRAFT_128786

12. D-Glucono-1,5-lactone lactonohydrolase, EC 3.1.1.17
   H2O + D-glucono-1,5-lactone <=> H(+) + D-gluconate  (intracellular)
   Genes: PHYPADRAFT_63780 or PHYPADRAFT_64195

13. D-glucose-6-phosphate:NADP+ 1-oxidoreductase, EC 1.1.1.49
   H(+) + 6-O-phosphono-D-glucono-1,5-lactone + NADPH <=> NADP(+) + beta-D-glucose 6-phosphate(2-)  (intracellular)
   Genes: PHYPADRAFT_106065 or PHYPADRAFT_110277 or PHYPADRAFT_110351 or PHYPADRAFT_120050 or PHYPADRAFT_179517 or PHYPADRAFT_189728 or PHYPADRAFT_209102 or PHYPADRAFT_225940 or PHYPADRAFT_233228

14. alpha-D-Glucose 6-phosphate ketol-isomerase, EC 5.1.3.15, 5.3.1.9
   alpha-D-glucose 6-phosphate(2-) <=> beta-D-glucose 6-phosphate(2-)  (intracellular)
   Genes: PHYPADRAFT_115897 or PHYPADRAFT_125345 or PHYPADRAFT_145746 or PHYPADRAFT_180360 or PHYPADRAFT_198839 or PHYPADRAFT_105048 or PHYPADRAFT_110541 or PHYPADRAFT_155277

15. D-Fructose 6-phosphate:D-glyceraldehyde-3-phosphate glycolaldehyde transferase, EC 2.2.1.1
   D-xylulose 5-phosphate(2-) + D-erythrose 4-phosphate(2-) <=> D-glyceraldehyde 3-phosphate + beta-D-fructofuranose 6-phosphate(2-)  (intracellular)
   Genes: PHYPADRAFT_107024 or PHYPADRAFT_221481 or PHYPADRAFT_229164

16. sedoheptulose-7-phosphate:D-glyceraldehyde-3-phosphate glyceronetransferase, EC 2.2.1.2
   D-erythrose 4-phosphate(2-) + beta-D-fructofuranose 6-phosphate(2-) <=> sedoheptulose 7-phosphate(2-) + D-glyceraldehyde 3-phosphate  (intracellular)
   Genes: PHYPADRAFT_107421 or PHYPADRAFT_110503

17. ATP:D-fructose-6-phosphate 1-phosphotransferase, EC 2.7.1.11
   H(+) + D-fructofuranose 1,6-bisphosphate(4-) + ADP <=> ATP + beta-D-fructofuranose 6-phosphate(2-)  (intracellular)
   Genes: PHYPADRAFT_128193 or PHYPADRAFT_136703 or PHYPADRAFT_151059 or PHYPADRAFT_185258 or PHYPADRAFT_215293 or PHYPADRAFT_81369 or PHYPADRAFT_111251 or PHYPADRAFT_133008 or PHYPADRAFT_159947 or PHYPADRAFT_204471 or PHYPADRAFT_226921 or PHYPADRAFT_233069

18. D-Fructose-1,6-bisphosphate 1-phosphohydrolase, EC 3.1.3.11
   H2O + D-fructofuranose 1,6-bisphosphate(4-) <=> beta-D-fructofuranose 6-phosphate(2-) + phosphate  (intracellular)
   Genes: PHYPADRAFT_111251 or PHYPADRAFT_133008 or PHYPADRAFT_159947 or PHYPADRAFT_204471 or PHYPADRAFT_226921 or PHYPADRAFT_233069 or PHYPADRAFT_128193 or PHYPADRAFT_136703 or PHYPADRAFT_151059 or PHYPADRAFT_185258 or PHYPADRAFT_215293 or PHYPADRAFT_81369

19. alpha-D-Glucose 6-phosphate ketol-isomerase, EC 5.3.1.9
   beta-D-fructofuranose 6-phosphate(2-) <=> alpha-D-glucose 6-phosphate(2-)  (intracellular)
   Genes: PHYPADRAFT_115897 or PHYPADRAFT_125345 or PHYPADRAFT_145746 or PHYPADRAFT_180360 or PHYPADRAFT_198839

20. ADP:D-fructose-6-phosphate 1-phosphotransferase, EC 2.7.1.146
   H(+) + AMP + D-fructofuranose 1,6-bisphosphate(4-) <=> ADP + beta-D-fructofuranose 6-phosphate(2-)  (intracellular)
   Genes: PHYPADRAFT_111251 or PHYPADRAFT_128193 or PHYPADRAFT_133008 or PHYPADRAFT_136703 or PHYPADRAFT_151059 or PHYPADRAFT_159947 or PHYPADRAFT_185258 or PHYPADRAFT_204471 or PHYPADRAFT_215293 or PHYPADRAFT_226921 or PHYPADRAFT_233069 or PHYPADRAFT_81369

21. R02750, EC 2.7.1.15
   H(+) + 2-deoxy-D-ribofuranose 5-phosphate(2-) + ADP <=> ATP + Deoxyribose  (intracellular)
   Genes: PHYPADRAFT_15419 or PHYPADRAFT_192324